Regulon: ORUFI06G01870 targets (part 2 of 5)
Species: Oryza rufipogon
Database: PlantRegMap
Method: promoter scan with the factor's binding motif, no further support

Genes with the motif in their promoter, continued:
ORUFI07G01520, ORUFI05G16780, ORUFI06G22010, ORUFI04G20070, ORUFI03G38940, ORUFI11G07750, ORUFI07G02330, ORUFI04G08590, ORUFI02G24810, EPlORUG00000000597, ORUFI01G35090, ORUFI03G04640, ORUFI10G06350, ORUFI10G08040, ORUFI02G34640, ORUFI08G19280, ORUFI11G00790, EPlORUG00000002323, ORUFI12G01260, ORUFI08G09300, EPlORUG00000000907, ORUFI06G19960, ORUFI11G00340, ORUFI11G00570, ORUFI01G06260,
ORUFI09G21920, ORUFI08G24310, ORUFI03G10730, ORUFI06G19350, ORUFI09G22150, ORUFI03G06610, ORUFI02G29930, ORUFI12G06460, ORUFI04G08740, ORUFI04G28510, ORUFI03G18550, ORUFI07G15390, ORUFI11G14760, EPlORUG00000002713, ORUFI09G18510, ORUFI10G14940, ORUFI10G11020, ORUFI01G44780, ORUFI11G16180, EPlORUG00000000561, ORUFI04G06590, ORUFI02G21460, ORUFI02G19100, EPlORUG00000000438, ORUFI08G07180,
ORUFI12G15570, ORUFI07G27960, ORUFI07G04660, ORUFI06G30100, ORUFI09G15610, ORUFI01G23410, ORUFI05G18370, ORUFI02G10430, ORUFI12G04870, ORUFI01G13460, ORUFI11G21490, ORUFI11G14440, ORUFI04G14730, ORUFI03G30300, ORUFI02G37350, ORUFI09G02630, ORUFI12G22130, ORUFI08G05660, EPlORUG00000000301, ORUFI01G24550, ORUFI12G06310, ORUFI03G33350, ORUFI06G29990, ORUFI10G00840, ORUFI10G04360,
ORUFI03G14240, ORUFI03G08380, ORUFI01G48300, ORUFI02G21320, EPlORUG00000000535, ORUFI03G35490, ORUFI12G11890, ORUFI06G02830, ORUFI11G16080, ORUFI03G41640, ORUFI03G43620, ORUFI07G26520, ORUFI04G32140, ORUFI02G25800, ORUFI02G01530, ORUFI08G15860, ORUFI02G23960, ORUFI02G14330, ORUFI11G18780, EPlORUG00000001395, ORUFI10G16230, ORUFI01G29590, ORUFI05G07040, ORUFI03G03620, ORUFI08G10190,
ORUFI12G01770, ORUFI02G02840, ORUFI03G33330, ORUFI10G15380, ORUFI11G22630, ORUFI09G11290, ORUFI11G11830, ORUFI06G12630, ORUFI04G10630, ORUFI09G15340, ORUFI04G00910, ORUFI08G22640, ORUFI11G17230, EPlORUG00000002879, ORUFI04G28640, ORUFI06G13250, ORUFI01G09010, ORUFI10G00670, ORUFI06G28180, ORUFI08G20320, ORUFI05G01030, ORUFI08G21320, ORUFI01G49050, ORUFI06G29120, EPlORUG00000001519,
ORUFI05G01730, ORUFI07G17000, ORUFI07G14000, ORUFI03G41110, ORUFI08G10500, ORUFI01G18900, ORUFI05G10230, ORUFI01G16800, ORUFI02G21910, ORUFI08G11550, ORUFI07G01430, ORUFI06G03020, ORUFI04G13890, ORUFI11G08280, ORUFI02G23690, ORUFI01G28320, ORUFI03G22010, ORUFI10G17920, ORUFI10G14670, EPlORUG00000002459, ORUFI02G32220, ORUFI09G04280, ORUFI02G19090, ORUFI11G09500, ORUFI01G33430,
ORUFI06G29290, ORUFI05G18070, ORUFI07G09040, ORUFI08G01130, ORUFI04G00070, ORUFI02G14250, ORUFI03G15690, ORUFI02G33970, ORUFI06G26180, ORUFI01G49340, ORUFI09G08410, ORUFI05G29570, ORUFI01G47750, ORUFI01G08120, ORUFI02G07840, ORUFI08G13510, ORUFI03G21280, ORUFI01G29320, ORUFI11G19270, ORUFI03G42140, ORUFI02G22100, ORUFI03G34700, ORUFI05G11460, ORUFI03G28890, ORUFI08G04910,
ORUFI09G11640, ORUFI03G28060, ORUFI09G17740, ORUFI01G25800, ORUFI06G06550, ORUFI11G10750, ORUFI09G11450, ORUFI11G11690, ORUFI10G03790, ORUFI11G08710, ORUFI09G17390, ORUFI04G25680, ORUFI07G20090, ORUFI02G23390, ORUFI07G25360, ORUFI08G17320, ORUFI03G25660, ORUFI09G07890, ORUFI04G06990, ORUFI07G05030, ORUFI12G10190, ORUFI02G35950, ORUFI08G04970, ORUFI12G20640, ORUFI03G30180,
ORUFI11G25390, ORUFI03G19110, ORUFI02G26270, ORUFI01G00770, ORUFI03G33450, ORUFI11G23020, ORUFI02G32450, ORUFI02G14120, ORUFI03G40220, ORUFI08G00750, ORUFI09G02360, ORUFI01G24690, ORUFI01G01270, ORUFI04G12930, ORUFI01G25670, ORUFI05G02790, ORUFI02G09050, ORUFI10G20290, ORUFI04G05990, ORUFI05G00440, ORUFI06G29870, ORUFI04G19940, ORUFI02G17310, ORUFI03G20770, ORUFI06G13060,
ORUFI04G22280, ORUFI09G11240, ORUFI05G12840, ORUFI12G12690, ORUFI04G00820, ORUFI02G30670, ORUFI05G14540, ORUFI01G21190, ORUFI02G35740, ORUFI07G00610, ORUFI07G25980, ORUFI12G05020, ORUFI02G21450, ORUFI01G05160, ORUFI07G15210, ORUFI11G14540, ORUFI04G09570, ORUFI06G01090, ORUFI08G20840, EPlORUG00000001481, ORUFI12G03520, ORUFI10G07830, ORUFI09G17060, ORUFI07G26680, ORUFI08G26510,
ORUFI01G26240, ORUFI04G21280, ORUFI08G22660, ORUFI09G04510, ORUFI03G01590, ORUFI04G09110, ORUFI08G17620, ORUFI01G18280, ORUFI11G18980, ORUFI08G02010, ORUFI03G43600, EPlORUG00000000933, ORUFI05G09290, ORUFI05G25680, ORUFI07G00050, EPlORUG00000000339, ORUFI10G15540, ORUFI02G06760, EPlORUG00000001482, ORUFI04G06470, ORUFI08G13810, ORUFI01G20520, ORUFI12G08110, ORUFI03G29600, ORUFI04G10780,
ORUFI10G13650, ORUFI09G18500, ORUFI08G22810, EPlORUG00000002986, ORUFI04G20940, ORUFI05G08440, ORUFI10G17740, ORUFI01G13180, ORUFI09G06270, ORUFI12G17170, ORUFI12G18870, EPlORUG00000003110, EPlORUG00000000247, ORUFI02G07480, ORUFI11G14570, ORUFI10G15410, ORUFI09G11390, ORUFI12G00400, ORUFI09G04540, ORUFI12G19040, ORUFI01G06140, ORUFI12G19650, ORUFI06G21500, ORUFI05G01550, ORUFI04G11710,
ORUFI03G37680, ORUFI03G19130, ORUFI03G23120, ORUFI06G19580, ORUFI07G08230, ORUFI06G02750, ORUFI03G29490, ORUFI03G41590, ORUFI11G06670, ORUFI05G28970, ORUFI09G11380, ORUFI02G29080, ORUFI01G04490, ORUFI07G00420, ORUFI02G37570, ORUFI03G06200, ORUFI12G04860, ORUFI01G31700, EPlORUG00000002990, ORUFI07G10380, ORUFI12G08100, ORUFI02G01060, ORUFI06G11260, ORUFI02G27060, ORUFI07G25390,
ORUFI06G12660, ORUFI09G22110, ORUFI07G24230, ORUFI12G01220, ORUFI08G20760, ORUFI08G17700, ORUFI09G14940, ORUFI02G25130, ORUFI05G05740, ORUFI01G11510, ORUFI05G21170, ORUFI03G35190, ORUFI03G08560, ORUFI09G16260, ORUFI08G26090, ORUFI01G37360, ORUFI06G13430, ORUFI05G02200, ORUFI05G17230, ORUFI11G01510, ORUFI11G08820, ORUFI01G47640, EPlORUG00000001688, ORUFI09G16710, ORUFI01G22370,
ORUFI01G29830, ORUFI01G01230, ORUFI05G09850, ORUFI11G10260, ORUFI08G24180, ORUFI12G21460, ORUFI12G04790, ORUFI08G06620, ORUFI01G31770, ORUFI06G06280, ORUFI01G16140, ORUFI08G03800, ORUFI07G17370, ORUFI05G02830, ORUFI11G20190, ORUFI08G06830, ORUFI06G06050, ORUFI11G00310, ORUFI03G11000, ORUFI10G04210, ORUFI04G00460, ORUFI02G06200, ORUFI09G12710, ORUFI07G03980, ORUFI11G08550,
ORUFI06G26780, ORUFI08G10210, ORUFI04G07510, ORUFI01G40540, ORUFI05G02380, ORUFI02G39400, ORUFI05G23610, ORUFI12G17470, ORUFI12G18380, ORUFI09G01750, ORUFI05G11940, ORUFI04G27470, ORUFI05G03960, ORUFI06G09850, ORUFI10G12220, ORUFI03G34270, ORUFI01G20890, ORUFI07G25160, ORUFI06G27880, ORUFI09G06340, ORUFI05G14870, ORUFI06G19550, ORUFI07G09810, ORUFI03G26710, ORUFI11G13050,
ORUFI04G29440, ORUFI04G14900, ORUFI08G19740, ORUFI08G05160, ORUFI01G21010, ORUFI01G12780, ORUFI07G07010, ORUFI12G19850, ORUFI02G27880, ORUFI02G23150, ORUFI02G19160, ORUFI08G03620, ORUFI11G18460, ORUFI10G15420, ORUFI07G06430, ORUFI11G03000, EPlORUG00000001839, ORUFI01G15690, ORUFI03G17770, ORUFI04G13500, ORUFI12G18290, ORUFI06G26570, ORUFI06G19480, ORUFI01G34760, ORUFI02G32160,
ORUFI01G17570, ORUFI02G18800, ORUFI09G01390, ORUFI03G00900, ORUFI09G18050, ORUFI01G09350, ORUFI06G10370, ORUFI06G02000, ORUFI05G11120, ORUFI05G16090, ORUFI04G19690, ORUFI03G19550, ORUFI09G03900, ORUFI02G25730, ORUFI03G28790, ORUFI04G17590, ORUFI04G30040, ORUFI05G25570, ORUFI02G13970, ORUFI06G11890, ORUFI04G03170, ORUFI02G13040, ORUFI01G19660, ORUFI05G11520, ORUFI03G43400,
ORUFI08G12730, ORUFI08G24880, ORUFI05G22710, EPlORUG00000002559, ORUFI10G09740, ORUFI07G03360, ORUFI06G22660, ORUFI09G01880, EPlORUG00000000619, EPlORUG00000002841, ORUFI03G11150, EPlORUG00000001178, ORUFI02G04610, ORUFI12G16030, ORUFI03G27550, ORUFI01G42210, ORUFI06G02580, ORUFI10G18750, ORUFI11G00160, ORUFI06G02100, ORUFI01G33880, ORUFI02G33730, ORUFI11G03880, ORUFI02G25980, ORUFI03G16580,
ORUFI05G06850, ORUFI06G03640, ORUFI04G18380, ORUFI12G13630, ORUFI11G17550, ORUFI02G04050, ORUFI06G19230, ORUFI03G16590, ORUFI03G20220, ORUFI09G09200, ORUFI11G21610, ORUFI05G24630, ORUFI06G02850, ORUFI07G25580, ORUFI03G37320, ORUFI02G26770, ORUFI06G27290, ORUFI06G11440, ORUFI03G40080, EPlORUG00000000197, ORUFI02G19990, EPlORUG00000002087, ORUFI07G03060, ORUFI02G25300, ORUFI03G18160,
ORUFI07G11970, ORUFI04G09760, ORUFI03G35220, EPlORUG00000000504, ORUFI11G04520, ORUFI04G17370, ORUFI04G00140, ORUFI09G01730, ORUFI11G23500, ORUFI09G08090, ORUFI06G16360, ORUFI06G21970, ORUFI12G18530, ORUFI07G05850, ORUFI09G17010, ORUFI11G01670, ORUFI12G15820, ORUFI03G42030, ORUFI02G17650, ORUFI03G16280, ORUFI09G20840, ORUFI03G36750, ORUFI12G20810, ORUFI07G13770, ORUFI11G18480,
ORUFI03G40370, ORUFI10G07420, ORUFI10G06660, ORUFI09G11020, ORUFI02G29620, ORUFI08G22340, ORUFI07G28030, ORUFI05G01380, ORUFI03G31130, ORUFI08G26150, ORUFI11G06300, ORUFI09G21820, ORUFI08G18030, ORUFI05G08540, ORUFI08G25530, ORUFI07G07590, EPlORUG00000000780, ORUFI03G37530, ORUFI04G07170, ORUFI04G09830, ORUFI01G37890, ORUFI03G16640, ORUFI01G05840, ORUFI05G13180, ORUFI09G19020,
ORUFI02G38060, ORUFI09G16510, ORUFI10G07650, ORUFI04G23060, ORUFI05G26900, ORUFI12G17760, ORUFI02G06510, ORUFI03G43360, ORUFI11G15250, ORUFI02G30870, ORUFI02G05400, ORUFI05G21540, ORUFI05G14480, ORUFI07G09490, ORUFI09G13820, ORUFI03G10630, ORUFI08G24130, EPlORUG00000001354, ORUFI03G25890, ORUFI03G38000, ORUFI04G18420, ORUFI01G10810, ORUFI04G29400, ORUFI10G07380, ORUFI05G06240,
ORUFI04G10430, ORUFI01G26130, ORUFI11G14280, ORUFI04G03770, ORUFI07G04370, ORUFI02G10750, ORUFI02G20000, ORUFI05G24280, ORUFI05G06110, ORUFI12G10240, ORUFI06G26080, ORUFI02G37520, ORUFI06G04460, EPlORUG00000002951, ORUFI03G40360, ORUFI09G10950, ORUFI09G16520, ORUFI02G19760, ORUFI11G09580, ORUFI06G18180, ORUFI08G15730, ORUFI05G28240, ORUFI02G30740, ORUFI09G00310, ORUFI08G25540,
ORUFI03G27200, ORUFI01G09150, ORUFI08G15850, ORUFI02G21170, ORUFI07G25250, ORUFI05G15280, ORUFI02G15690, ORUFI11G11200, EPlORUG00000002359, ORUFI05G11610, ORUFI03G05090, ORUFI03G10570, ORUFI01G47110, ORUFI07G07720, ORUFI07G22100, ORUFI06G25530, ORUFI11G17700, ORUFI07G19570, ORUFI07G03040, ORUFI10G02240, ORUFI10G08830, ORUFI06G25650, ORUFI01G03570, ORUFI01G13790, ORUFI02G15800,
ORUFI09G12080, ORUFI09G11060, ORUFI03G17570, ORUFI03G11140, ORUFI04G28520, ORUFI10G20970, ORUFI06G28520, ORUFI02G10440, ORUFI08G23060, ORUFI06G05260, ORUFI06G18400, ORUFI04G17210, ORUFI12G00030, ORUFI02G20520, ORUFI10G14820, ORUFI01G13550, ORUFI01G27290, ORUFI05G00980, ORUFI07G15010, ORUFI08G05300, ORUFI04G12970, ORUFI04G27260, ORUFI10G20820, ORUFI01G17540, ORUFI11G07610,
ORUFI04G22290, EPlORUG00000003169, ORUFI11G09930, ORUFI08G23050, ORUFI09G10730, ORUFI06G05880, ORUFI09G13380, ORUFI05G28400, ORUFI04G22790, ORUFI07G16530, ORUFI08G22240, ORUFI07G04430, ORUFI05G18130, ORUFI06G02690, ORUFI07G20370, ORUFI05G11830, ORUFI04G18620, ORUFI04G21140, EPlORUG00000001301, ORUFI04G22120, ORUFI12G02170, ORUFI12G11340, ORUFI03G12790, ORUFI02G27580, ORUFI05G08220,
ORUFI12G06670, ORUFI11G08100, ORUFI04G09990, ORUFI08G11460, ORUFI03G16630, ORUFI01G44060, ORUFI06G27130, ORUFI01G00350, ORUFI03G35890, ORUFI07G04200, ORUFI01G13330, ORUFI01G27930, ORUFI07G21470, ORUFI09G09760, ORUFI03G40530, EPlORUG00000003091, ORUFI10G13950, ORUFI04G06850, ORUFI02G25260, ORUFI12G10280, ORUFI03G36870, ORUFI05G03200, ORUFI09G03940, ORUFI10G07750, ORUFI03G07330,
ORUFI02G05220, ORUFI03G07920, ORUFI12G08520, ORUFI11G17850, ORUFI11G08670, ORUFI07G11630, ORUFI08G02690, ORUFI02G03230, ORUFI04G11470, ORUFI11G25680, ORUFI05G14910, ORUFI02G27250, ORUFI11G08730, ORUFI01G14360, ORUFI03G15610, ORUFI12G10410, ORUFI07G24220, ORUFI04G25510, ORUFI06G30200, ORUFI06G27350, ORUFI08G13950, ORUFI02G07160, ORUFI07G13140, ORUFI03G33820, ORUFI12G11670,
ORUFI07G07320, ORUFI04G00930, ORUFI02G32010, ORUFI08G20640, ORUFI02G36840, ORUFI02G17200, ORUFI07G21200, ORUFI04G25030, ORUFI02G32080, ORUFI06G19000, ORUFI08G16740, EPlORUG00000000751, ORUFI06G00590, ORUFI04G16940, ORUFI01G45050, ORUFI11G03640, ORUFI06G26910, ORUFI06G15750, ORUFI07G10850, ORUFI04G05250, EPlORUG00000000001, ORUFI05G29530, EPlORUG00000000039, ORUFI05G15300, ORUFI11G23170,
ORUFI05G05260, ORUFI05G29280, ORUFI01G44220, ORUFI10G09250, ORUFI06G29840, ORUFI01G33490, ORUFI04G04470, ORUFI08G25840, ORUFI01G45860, ORUFI04G32580, ORUFI02G21280, ORUFI09G13890, ORUFI05G22730, ORUFI10G07280, EPlORUG00000000847, ORUFI05G18240, ORUFI08G11040, ORUFI02G27290, ORUFI10G18730, EPlORUG00000000199, ORUFI01G17820, ORUFI09G10020, EPlORUG00000000888, ORUFI08G05040, ORUFI04G12200,
ORUFI09G14130, ORUFI01G09960, ORUFI01G10460, ORUFI01G00530, ORUFI11G00500, ORUFI03G17470, ORUFI02G12840, ORUFI10G01640, ORUFI11G04590, ORUFI11G09240, ORUFI03G26650, ORUFI01G03820, ORUFI03G24710, ORUFI06G24410, ORUFI11G01040, ORUFI01G24040, ORUFI03G24480, ORUFI09G09830, ORUFI03G13550, ORUFI09G14230, ORUFI03G30280, ORUFI05G00640, ORUFI02G35920, ORUFI04G08140, ORUFI01G46490,
ORUFI10G04550, ORUFI03G35830, ORUFI03G06880, ORUFI01G12230, ORUFI02G12870, ORUFI04G00190, EPlORUG00000000730, ORUFI04G31080, ORUFI08G11300, ORUFI07G20410, ORUFI10G20090, ORUFI12G01110, ORUFI11G06010, ORUFI04G09390, ORUFI08G22140, ORUFI04G32380, ORUFI04G21940, ORUFI05G02190, ORUFI12G01010, ORUFI10G07740, ORUFI05G11490, ORUFI06G23040, ORUFI01G31090, ORUFI01G13990, ORUFI01G14540,
ORUFI04G26980, ORUFI10G18030, ORUFI12G05520, EPlORUG00000000266, ORUFI06G06470, ORUFI03G25800, ORUFI12G22280, ORUFI01G23910, ORUFI01G40400, ORUFI12G05560, ORUFI11G00280, ORUFI02G26240, ORUFI10G16110, ORUFI11G25410, ORUFI08G13250, ORUFI05G18810, ORUFI01G13170, ORUFI01G02080, ORUFI08G01310, ORUFI11G16710, ORUFI01G48030, ORUFI04G00690, ORUFI04G12800, ORUFI09G11820, ORUFI08G00340,
ORUFI03G08330, ORUFI08G09120, ORUFI05G13280, EPlORUG00000001337, ORUFI07G02780, ORUFI02G31120, ORUFI08G08870, ORUFI07G02580, ORUFI12G11680, EPlORUG00000001385, ORUFI01G06200, ORUFI09G08990, ORUFI05G00930, ORUFI08G00260, ORUFI02G03270, ORUFI02G06570, ORUFI03G18670, ORUFI06G20390, ORUFI08G19580, ORUFI11G20860, ORUFI01G18610, ORUFI04G27730, ORUFI12G06280, ORUFI02G08060, ORUFI01G35820,
ORUFI02G17080, ORUFI03G39170, ORUFI03G00760, ORUFI05G05010, ORUFI08G11890, ORUFI03G32210, ORUFI01G41420, ORUFI01G04580, ORUFI03G08820, ORUFI01G29850, EPlORUG00000000076, ORUFI04G09730, ORUFI04G15330, ORUFI02G18710, ORUFI06G07770, ORUFI08G10220, ORUFI01G25110, ORUFI02G26620, ORUFI12G14490, ORUFI05G14630, ORUFI07G25750, ORUFI07G24480, ORUFI08G10010, ORUFI04G27290, ORUFI06G03070,
ORUFI08G26290, ORUFI06G20730, ORUFI04G31280, ORUFI04G12080, ORUFI07G08540, ORUFI05G18430, ORUFI05G25480, EPlORUG00000000857, ORUFI06G18940, ORUFI01G17850, ORUFI08G01330, ORUFI10G03710, ORUFI03G08670, ORUFI05G15880, EPlORUG00000000427, ORUFI04G03040, ORUFI10G03210, ORUFI12G15920, ORUFI07G08700, ORUFI12G19780, ORUFI11G03200, ORUFI11G17900, ORUFI03G15280, ORUFI10G05110, ORUFI11G06960,
ORUFI02G20470, ORUFI10G20240, ORUFI03G19030, ORUFI08G02260, ORUFI03G19830, ORUFI01G14300, ORUFI07G06990, ORUFI01G01540, ORUFI06G20200, ORUFI11G13450, ORUFI09G06010, ORUFI06G26840, ORUFI10G00920, ORUFI02G33520, EPlORUG00000001372, ORUFI03G10690, ORUFI05G02660, ORUFI07G03200, ORUFI03G20910, EPlORUG00000002396, ORUFI07G27630, ORUFI01G23440, ORUFI05G14100, ORUFI05G28490, ORUFI02G18860,
ORUFI07G05330, ORUFI04G22410, ORUFI01G36010, EPlORUG00000000179, ORUFI09G02370, ORUFI07G12730, ORUFI10G09330, ORUFI08G06250, ORUFI02G34250, ORUFI05G26150, ORUFI03G29480, ORUFI08G09830, ORUFI08G22010, ORUFI02G09590, ORUFI12G11630, ORUFI06G08890, ORUFI04G05190, ORUFI12G01550, ORUFI10G03510, ORUFI02G22020, ORUFI08G10750, ORUFI04G21050, ORUFI05G14020, ORUFI05G02080, ORUFI10G13970,
ORUFI12G09500, ORUFI04G29800, ORUFI02G21140, ORUFI08G08630, ORUFI05G13520, ORUFI07G02160, ORUFI06G23780, ORUFI03G34280, ORUFI06G15220, ORUFI08G11450, ORUFI04G16120, ORUFI09G08910, ORUFI04G14220, ORUFI08G17510, ORUFI03G30170, EPlORUG00000000916, ORUFI01G36610, ORUFI06G18850, ORUFI11G01060, ORUFI07G19000, ORUFI02G27970, ORUFI02G26590, ORUFI10G18360, ORUFI11G15780, ORUFI01G02120,
ORUFI03G35450, ORUFI05G10110, ORUFI03G25980, ORUFI03G08130, ORUFI01G18210, ORUFI09G21730, ORUFI05G18380, ORUFI02G28320, ORUFI07G11570, ORUFI01G47480, ORUFI05G21500, ORUFI03G17280, ORUFI01G00760, ORUFI01G21090, ORUFI01G15390, ORUFI08G20290, ORUFI01G29790, ORUFI10G10870, ORUFI09G06000, ORUFI09G01510, ORUFI01G08270, ORUFI07G06090, ORUFI03G34060, ORUFI07G05660, EPlORUG00000001890,
ORUFI05G00620, ORUFI12G19030, ORUFI06G29050, ORUFI10G18710, ORUFI05G03010, EPlORUG00000003069, ORUFI01G11370, ORUFI01G36860, ORUFI01G08540, ORUFI02G27940, ORUFI10G17120, ORUFI08G07350, ORUFI10G03860, ORUFI08G10810, ORUFI03G27890, ORUFI07G00910, ORUFI05G13830, ORUFI04G26590, ORUFI02G00080, ORUFI05G17510, ORUFI09G09120, ORUFI02G21860, ORUFI08G11010, ORUFI01G15350, ORUFI06G14540,
ORUFI01G02760, ORUFI02G15970, ORUFI11G12850, ORUFI11G00700, ORUFI02G29200, ORUFI12G01410, ORUFI07G00880, ORUFI10G20870, ORUFI02G09680, ORUFI03G33690, ORUFI09G16000, ORUFI01G32650, ORUFI08G04010, ORUFI03G12250, ORUFI08G17850, ORUFI10G15910, EPlORUG00000002867, ORUFI01G45410, ORUFI06G18250, ORUFI05G11690, ORUFI02G11580, ORUFI09G10490, ORUFI05G15220, EPlORUG00000000421, ORUFI01G06430,
ORUFI03G16030, ORUFI05G08010, ORUFI09G00240, ORUFI11G18690, ORUFI04G30250, ORUFI01G48550, ORUFI06G05380, ORUFI01G25010, ORUFI12G19990, ORUFI01G00150, ORUFI01G45390, ORUFI05G04930, ORUFI07G10070, ORUFI02G11480, ORUFI03G02670, ORUFI11G15960, ORUFI01G49020, ORUFI01G02190, ORUFI03G00070, ORUFI12G00840, ORUFI01G44100, ORUFI12G07010, ORUFI03G36680, ORUFI11G06970, ORUFI01G09380,
ORUFI03G21180, ORUFI01G24350, ORUFI03G11690, ORUFI12G19360, ORUFI04G17900, ORUFI03G03360, ORUFI05G26530, ORUFI03G34030, ORUFI07G28170, ORUFI01G25120, ORUFI08G05710, ORUFI01G27410, ORUFI02G34930, ORUFI02G19210, ORUFI05G29410, ORUFI05G01200, ORUFI03G00820, ORUFI01G02590, ORUFI10G09120, ORUFI07G16680, EPlORUG00000001424, EPlORUG00000002428, ORUFI09G13400, ORUFI03G38210, ORUFI04G32040,
ORUFI04G28480, ORUFI04G16460, ORUFI05G04760, ORUFI07G20300, ORUFI03G16390, ORUFI06G11150, ORUFI11G16630, ORUFI08G23300, ORUFI01G22900, ORUFI06G02380, ORUFI09G11740, EPlORUG00000002120, EPlORUG00000001310, ORUFI08G04420, ORUFI09G07730, ORUFI01G17350, ORUFI12G22380, ORUFI04G30050, ORUFI04G28950, ORUFI03G05060, ORUFI12G21610, ORUFI07G21570, ORUFI04G19980, ORUFI12G12550, EPlORUG00000000595,
ORUFI06G08270, ORUFI07G03830, ORUFI03G16010, ORUFI04G24800, ORUFI03G40180, ORUFI07G12510, ORUFI07G26120, ORUFI01G01570, ORUFI05G27120, ORUFI02G01280, ORUFI08G18560, ORUFI02G27340, ORUFI04G27460, ORUFI08G08740, ORUFI01G28000, ORUFI08G06560, ORUFI05G15490, EPlORUG00000000721, ORUFI10G01230, ORUFI07G23870, ORUFI10G15470, ORUFI08G16390, ORUFI06G15330, ORUFI01G04740, ORUFI12G04110,
ORUFI01G11690, ORUFI10G09160, ORUFI02G21660, ORUFI08G22380, ORUFI03G10510, ORUFI01G25250, ORUFI04G11970, ORUFI01G16980, ORUFI08G08430, ORUFI12G02030, ORUFI05G20260, ORUFI02G32920, ORUFI01G26940, ORUFI12G14120, ORUFI02G30520, ORUFI11G24880, ORUFI10G19400, ORUFI07G01460, ORUFI03G18180, ORUFI12G04430, ORUFI04G12820, ORUFI05G04080, ORUFI08G18910, ORUFI05G03920, ORUFI12G03710,
ORUFI01G10950, ORUFI01G36130, ORUFI11G11620, ORUFI03G21710, ORUFI02G38990, ORUFI01G06580, EPlORUG00000002681, ORUFI04G20390, ORUFI09G20560, ORUFI04G17390, ORUFI02G06180, ORUFI02G35430, EPlORUG00000000881, ORUFI03G04680, ORUFI01G33870, ORUFI08G16210, ORUFI03G27640, ORUFI06G22480, ORUFI01G10030, ORUFI11G10950, ORUFI02G38050, ORUFI05G05130, ORUFI04G05080, ORUFI03G32970, ORUFI06G26710,
ORUFI08G20380, ORUFI10G20710, ORUFI06G21490, ORUFI01G01770, ORUFI09G09310, ORUFI01G11940, ORUFI04G04920, ORUFI12G14750, ORUFI12G13440, ORUFI04G27990, ORUFI02G37030, ORUFI04G25210, ORUFI08G25790, EPlORUG00000001443, ORUFI07G13510, ORUFI02G17840, ORUFI03G17480, ORUFI02G22990, ORUFI12G15020, ORUFI02G18920, ORUFI01G06950, ORUFI12G12050, ORUFI01G27650, ORUFI10G16250, ORUFI06G23500,
EPlORUG00000001254, ORUFI04G11960, ORUFI06G14270, ORUFI02G05320, ORUFI02G26670, ORUFI11G20830, ORUFI04G11200, ORUFI01G26560, ORUFI04G16950, ORUFI01G44680, ORUFI01G30280, ORUFI08G18250, ORUFI04G12940, ORUFI08G05930, ORUFI11G22960, ORUFI05G16040, ORUFI03G30880, ORUFI01G19820, ORUFI08G26330, ORUFI12G14790, ORUFI09G18390, ORUFI01G17880, ORUFI11G24160, ORUFI03G43640, ORUFI06G10840,
ORUFI03G20640, ORUFI07G26000, ORUFI01G43990, ORUFI02G30150, ORUFI01G25180, ORUFI03G17830, ORUFI05G03130, ORUFI01G33460, ORUFI10G02980, ORUFI12G01490, ORUFI05G06480, ORUFI08G15200, ORUFI10G14330, ORUFI10G10220, ORUFI01G16370, ORUFI12G16270, ORUFI07G27930, ORUFI06G11550, ORUFI09G04030, ORUFI01G17650, ORUFI01G19550, ORUFI09G17640, EPlORUG00000002064, ORUFI07G25710, ORUFI09G11870,
ORUFI05G13920, EPlORUG00000003028, EPlORUG00000003032, ORUFI09G11160, ORUFI06G12460, ORUFI03G36440, ORUFI03G00560, ORUFI12G17850, ORUFI03G15670, ORUFI04G25810, ORUFI02G24400, ORUFI05G16720, EPlORUG00000002691, ORUFI07G04290, ORUFI06G07490, ORUFI04G11000, ORUFI02G04880, ORUFI04G14750, ORUFI09G00540, ORUFI12G21130, ORUFI01G25560, ORUFI07G12250, ORUFI07G17010, ORUFI07G06860, ORUFI04G08910,
ORUFI05G05040, ORUFI02G32130, ORUFI01G04730, ORUFI04G19880, ORUFI05G08800, ORUFI11G01840, ORUFI03G20410, ORUFI07G23100, ORUFI12G12380, ORUFI12G08690, ORUFI03G15830, ORUFI05G20960, ORUFI03G15210, ORUFI06G27450, ORUFI05G14060, ORUFI11G13880, ORUFI02G13940, EPlORUG00000001820, ORUFI06G12290, ORUFI03G03740, ORUFI11G16140, ORUFI04G01880, ORUFI08G02370, ORUFI12G09660, ORUFI01G44860,
ORUFI11G19520, ORUFI09G11650, ORUFI08G08910, ORUFI10G12010, ORUFI09G18090, ORUFI12G00780, ORUFI11G15630, ORUFI02G06620, ORUFI11G24640, ORUFI02G27540, ORUFI01G21480, ORUFI11G03310, ORUFI02G17020, ORUFI06G19820, ORUFI05G24830, ORUFI03G04990, ORUFI08G16080, ORUFI02G12900, ORUFI03G31330, ORUFI04G00400, ORUFI01G23960, ORUFI04G03810, ORUFI03G02920, ORUFI04G13360, ORUFI02G13620,
ORUFI06G18160, ORUFI01G43130, ORUFI02G14580, ORUFI01G32910, ORUFI08G11360, ORUFI03G00370, ORUFI07G08380, ORUFI04G18550, ORUFI11G16120, ORUFI01G43150, ORUFI04G28460, ORUFI04G00330, ORUFI04G17200, ORUFI04G04450, ORUFI04G26950, ORUFI05G29360, EPlORUG00000000977, ORUFI03G28040, ORUFI07G08200, ORUFI01G18690, ORUFI10G03930, ORUFI08G18610, ORUFI11G03520, ORUFI11G06180, ORUFI07G27500,
ORUFI04G24400, ORUFI09G05480, ORUFI01G35060, ORUFI08G08420, EPlORUG00000000569, ORUFI02G39860, ORUFI03G15990, ORUFI03G32200, ORUFI01G30270, ORUFI12G13910, ORUFI11G20990, ORUFI12G05060, ORUFI06G03280, ORUFI08G08370, ORUFI06G23070, ORUFI09G04600, ORUFI05G20160, ORUFI01G46000, ORUFI01G09370, ORUFI06G16260, ORUFI02G06810, ORUFI04G28900, ORUFI04G15110, EPlORUG00000000795, EPlORUG00000002537,
ORUFI05G00590, ORUFI05G04120, ORUFI07G12770, ORUFI05G08520, ORUFI01G48150, ORUFI12G21320, ORUFI03G19060, ORUFI08G09130, ORUFI08G17780, EPlORUG00000001431, ORUFI10G21100, ORUFI03G17430, ORUFI06G24030, ORUFI04G12910, ORUFI05G08180, ORUFI12G20720, ORUFI09G06950, ORUFI02G10200, EPlORUG00000002782, ORUFI04G25270, ORUFI09G11760, ORUFI07G17160, ORUFI02G24490, ORUFI03G21170, ORUFI07G19750,
ORUFI05G11560, ORUFI04G19550, ORUFI09G00720, ORUFI01G13280, ORUFI01G19720, ORUFI04G24210, ORUFI06G10900, ORUFI09G07140, ORUFI05G14280, ORUFI05G01320, ORUFI01G19670, ORUFI10G13410, ORUFI01G09240, ORUFI08G04450, ORUFI12G16510, ORUFI08G13270, ORUFI07G23600, ORUFI07G23540, ORUFI07G02110, ORUFI08G17870, ORUFI03G23440, ORUFI08G03870, ORUFI01G05270, ORUFI03G04020, ORUFI01G44510,
ORUFI08G07000, ORUFI02G05860, ORUFI02G19370, ORUFI02G05920, ORUFI03G18010, ORUFI11G07880, ORUFI03G14520, ORUFI01G38620, ORUFI10G20810, ORUFI12G21760, ORUFI03G00330, ORUFI10G09010, ORUFI07G04030, ORUFI08G19220, ORUFI08G25380, ORUFI01G00370, ORUFI01G04180, ORUFI01G32460, ORUFI03G28460, ORUFI01G40150, ORUFI04G04200, EPlORUG00000001670, EPlORUG00000003053, ORUFI01G30110, EPlORUG00000001368,
ORUFI06G14220, ORUFI01G04810, ORUFI01G03850, ORUFI02G36880, ORUFI01G07040, ORUFI10G19950, ORUFI10G09000, ORUFI01G00710, ORUFI02G03770, ORUFI04G29410, ORUFI01G49010, ORUFI11G14460, ORUFI03G07120, ORUFI01G48050, ORUFI02G40230, ORUFI06G08120, ORUFI07G00150, ORUFI06G17820, EPlORUG00000001333, ORUFI04G29750, ORUFI08G05960, ORUFI11G19180, ORUFI09G19690, EPlORUG00000001250, ORUFI11G18860,
EPlORUG00000002859, ORUFI01G11010, ORUFI03G21810, ORUFI03G25600, ORUFI12G02260, ORUFI01G20730, ORUFI11G11520, ORUFI11G22550, ORUFI03G28970, ORUFI11G22660, ORUFI08G04460, ORUFI07G10720, ORUFI04G20230, ORUFI07G13230, ORUFI08G13340, ORUFI08G21960, ORUFI04G31010, ORUFI01G18030, ORUFI10G09270, ORUFI07G01750, ORUFI02G30510, ORUFI04G04020, ORUFI12G05660, ORUFI07G11000, EPlORUG00000001551,
ORUFI08G02420, ORUFI09G07600, ORUFI03G03410, ORUFI08G12090, ORUFI02G35800, ORUFI03G25350, ORUFI01G36920, ORUFI06G24400, ORUFI02G22960, ORUFI08G10740, ORUFI07G12370, ORUFI03G00460, ORUFI01G19070, ORUFI02G27550, ORUFI01G14550, ORUFI01G03080, ORUFI06G28370, ORUFI11G05510, ORUFI02G13200, ORUFI04G02620, ORUFI12G16550, ORUFI09G17960, ORUFI03G26460, ORUFI05G02270, ORUFI12G02270,
ORUFI07G24800, ORUFI07G26530, ORUFI07G27590, ORUFI09G05050, ORUFI02G21380, ORUFI06G09620, ORUFI01G40780, ORUFI01G17940, ORUFI08G10710, ORUFI09G20600, ORUFI03G41060, ORUFI10G10080, ORUFI11G08410, ORUFI04G13630, ORUFI06G13070, ORUFI01G36300, EPlORUG00000001610, ORUFI01G44440, ORUFI04G13280, ORUFI03G33430, ORUFI06G07950, ORUFI10G14710, ORUFI04G13420, ORUFI05G02910, ORUFI01G16210,
ORUFI10G15020, EPlORUG00000000051, ORUFI04G05800, ORUFI02G12560, ORUFI01G44490, ORUFI09G14370, ORUFI02G07560, ORUFI09G05390, ORUFI03G17660, ORUFI11G08680, ORUFI06G07560, ORUFI06G13920, ORUFI06G00070, ORUFI02G30550, ORUFI12G04370, ORUFI12G17580, ORUFI09G12740, ORUFI03G28530, ORUFI12G00670, ORUFI04G31320, ORUFI07G03440, ORUFI11G09880, EPlORUG00000000989, ORUFI12G09860, ORUFI09G20090,
ORUFI10G12040, ORUFI08G09090, ORUFI08G17650, ORUFI10G09080, ORUFI10G15940, ORUFI05G04270, ORUFI02G40110, ORUFI11G03560, ORUFI07G08960, ORUFI08G00410, ORUFI12G06400, ORUFI05G22790, ORUFI07G13780, ORUFI05G08090, ORUFI05G06100, ORUFI02G25150, ORUFI02G37310, ORUFI02G26640, ORUFI06G02820, ORUFI04G16260, EPlORUG00000002946, ORUFI12G19340, ORUFI07G11260, ORUFI09G05350, ORUFI01G43260,
ORUFI06G18820, ORUFI05G17940, ORUFI01G05070, EPlORUG00000002465, ORUFI05G15860, ORUFI10G16150, ORUFI01G06640, ORUFI03G28010, ORUFI04G31220, EPlORUG00000002308, ORUFI01G19000, ORUFI06G07060, ORUFI06G06290, ORUFI06G23370, ORUFI03G24720, ORUFI10G11200, ORUFI01G12320, ORUFI02G30790, ORUFI03G27300, ORUFI06G00080, ORUFI12G19010, EPlORUG00000001378, ORUFI07G27170, ORUFI06G12200, ORUFI07G10670
